Organism: Pan troglodytes

Ligands in cell-cell communication lists:
NPY: listed by ConnectomeDB2025; inferred from the human pair; PMID 15885496
PRLH: listed by ConnectomeDB2025; inferred from the human pair; PMID 11030716, 9607765

Receptor: PRLHR